Pathway: Glycolysis / Gluconeogenesis - Deinococcus proteolyticus
KEGG pathway dpt00010
Organism: Deinococcus proteolyticus (Prokaryotes > Bacteria > Deinococcota > Deinococcus)
Derived from the reference map by orthology, which does not show that the pathway is active here.
Class: Metabolism > Carbohydrate metabolism

## Glycolysis (Embden-Meyerhof pathway), glucose => pyruvate (module M00001, complete in this genome)
1. alpha-D-Glucose => alpha-D-Glucose 6-phosphate. Polyphosphate + alpha-D-Glucose <=> Polyphosphate + alpha-D-Glucose 6-phosphate (R02189, EC 2.7.1.63). Catalysed by polyphosphate glucokinase: Deipr_1279.
2. alpha-D-Glucose 6-phosphate <=> D-Fructose 6-phosphate (R13199, EC 5.3.1.9). Catalysed by glucose-6-phosphate isomerase: Deipr_0834.
3. D-Fructose 6-phosphate => D-Fructose 1,6-bisphosphate. ATP + D-Fructose 6-phosphate <=> ADP + D-Fructose 1,6-bisphosphate (R00756, EC 2.7.1.11). Catalysed by 6-phosphofructokinase 1: Deipr_1157.
4. D-Fructose 1,6-bisphosphate <=> Glycerone phosphate + D-Glyceraldehyde 3-phosphate (R01068, EC 4.1.2.13). Catalysed by fructose-bisphosphate aldolase, class II: Deipr_2020.
5. Glycerone phosphate <=> D-Glyceraldehyde 3-phosphate. D-Glyceraldehyde 3-phosphate <=> Glycerone phosphate (R01015, EC 5.3.1.1). Catalysed by triosephosphate isomerase (TIM): Deipr_0931.
6. D-Glyceraldehyde 3-phosphate <=> 3-Phospho-D-glyceroyl phosphate. D-Glyceraldehyde 3-phosphate + Orthophosphate + NAD+ <=> 3-Phospho-D-glyceroyl phosphate + NADH + H+ (R01061, EC 1.2.1.12). Catalysed by glyceraldehyde 3-phosphate dehydrogenase (phosphorylating): Deipr_0934.
7. 3-Phospho-D-glyceroyl phosphate <=> 3-Phospho-D-glycerate. ATP + 3-Phospho-D-glycerate <=> ADP + 3-Phospho-D-glyceroyl phosphate (R01512, EC 2.7.2.3). Catalysed by phosphoglycerate kinase: Deipr_0933.
8. 3-Phospho-D-glycerate <=> 2-Phospho-D-glycerate. 2-Phospho-D-glycerate <=> 3-Phospho-D-glycerate (R01518, EC 5.4.2.11, 5.4.2.12). Catalysed by 2,3-bisphosphoglycerate-dependent phosphoglycerate mutase: Deipr_0200; 2,3-bisphosphoglycerate-independent phosphoglycerate mutase: Deipr_0135.
9. 2-Phospho-D-glycerate <=> Phosphoenolpyruvate. 2-Phospho-D-glycerate <=> Phosphoenolpyruvate + H2O (R00658, EC 4.2.1.11). Catalysed by enolase 1/2/3: Deipr_0003.
10. Phosphoenolpyruvate => Pyruvate. ATP + Pyruvate <=> ADP + Phosphoenolpyruvate (R00200, EC 2.7.1.40). Catalysed by pyruvate kinase: Deipr_0004.

## Gluconeogenesis, oxaloacetate => fructose-6P (module M00003, complete in this genome)
1. Oxaloacetate => Phosphoenolpyruvate. ATP + Oxaloacetate <=> ADP + Phosphoenolpyruvate + CO2 (R00341, EC 4.1.1.49). Catalysed by phosphoenolpyruvate carboxykinase (ATP): Deipr_0924.
2. Phosphoenolpyruvate <=> 2-Phospho-D-glycerate. Reaction R00658 (Deipr_0003), as in step 9 of module M00001.
3. 2-Phospho-D-glycerate <=> 3-Phospho-D-glycerate. Reaction R01518 (Deipr_0200, Deipr_0135), as in step 8 of module M00001.
4. 3-Phospho-D-glycerate <=> 3-Phospho-D-glyceroyl phosphate. Reaction R01512 (Deipr_0933), as in step 7 of module M00001.
5. 3-Phospho-D-glyceroyl phosphate <=> D-Glyceraldehyde 3-phosphate. Reaction R01061 (Deipr_0934), as in step 6 of module M00001.
6. D-Glyceraldehyde 3-phosphate <=> Glycerone phosphate. Reaction R01015 (Deipr_0931), as in step 5 of module M00001.
7. Glycerone phosphate + D-Glyceraldehyde 3-phosphate <=> D-Fructose 1,6-bisphosphate. Reaction R01068 (Deipr_2020), as in step 4 of module M00001.
8. D-Fructose 1,6-bisphosphate => D-Fructose 6-phosphate. D-Fructose 1,6-bisphosphate + H2O <=> D-Fructose 6-phosphate + Orthophosphate (R00762, EC 3.1.3.11). Catalysed by fructose-1,6-bisphosphatase II: Deipr_1861.

## Pyruvate oxidation, pyruvate => acetyl-CoA (module M00307, complete in this genome)
1. Pyruvate + Thiamin diphosphate => 2-(alpha-Hydroxyethyl)thiamine diphosphate. Pyruvate + Thiamin diphosphate <=> 2-(alpha-Hydroxyethyl)thiamine diphosphate + CO2 (R00014, EC 1.2.4.1). Catalysed by pyruvate dehydrogenase E1 component subunit alpha: Deipr_1844; pyruvate dehydrogenase E1 component subunit beta: Deipr_1843; pyruvate dehydrogenase E1 component: Deipr_1252.
2. 2-(alpha-Hydroxyethyl)thiamine diphosphate + Enzyme N6-(lipoyl)lysine <=> [Dihydrolipoyllysine-residue acetyltransferase] S-acetyldihydrolipoyllysine + Thiamin diphosphate (R03270, EC 1.2.4.1). Catalysed by pyruvate dehydrogenase E1 component subunit alpha: Deipr_1844; pyruvate dehydrogenase E1 component subunit beta: Deipr_1843; pyruvate dehydrogenase E1 component: Deipr_1252.
3. [Dihydrolipoyllysine-residue acetyltransferase] S-acetyldihydrolipoyllysine <=> Acetyl-CoA + Enzyme N6-(dihydrolipoyl)lysine. Acetyl-CoA + Enzyme N6-(dihydrolipoyl)lysine <=> CoA + [Dihydrolipoyllysine-residue acetyltransferase] S-acetyldihydrolipoyllysine (R02569, EC 2.3.1.12). Catalysed by pyruvate dehydrogenase E2 component (dihydrolipoyllysine-residue acetyltransferase): Deipr_1251.
Alternative to steps 1-3: Pyruvate => Acetyl-CoA. Pyruvate + CoA + NAD+ <=> Acetyl-CoA + CO2 + NADH + H+ (R00209, EC 1.2.1.104). Catalysed by pyruvate dehydrogenase E1 component subunit alpha: Deipr_1844; pyruvate dehydrogenase E1 component subunit beta: Deipr_1843; pyruvate dehydrogenase E1 component: Deipr_1252; dihydrolipoyl dehydrogenase: Deipr_0027, Deipr_2271; pyruvate dehydrogenase E2 component (dihydrolipoyllysine-residue acetyltransferase): Deipr_1251.
4. Enzyme N6-(dihydrolipoyl)lysine <=> Enzyme N6-(lipoyl)lysine. Enzyme N6-(dihydrolipoyl)lysine + NAD+ <=> Enzyme N6-(lipoyl)lysine + NADH + H+ (R07618, EC 1.8.1.4). Catalysed by dihydrolipoyl dehydrogenase: Deipr_0027, Deipr_2271.

## Further reactions
beta-D-Glucose => beta-D-Glucose 6-phosphate. Polyphosphate + beta-D-Glucose <=> Polyphosphate + beta-D-Glucose 6-phosphate (R02187, EC 2.7.1.63). Catalysed by polyphosphate glucokinase: Deipr_1279.
alpha-D-Glucose 6-phosphate <=> beta-D-Glucose 6-phosphate (R02739, EC 5.3.1.9). Catalysed by glucose-6-phosphate isomerase: Deipr_0834.
alpha-D-Glucose 6-phosphate <=> beta-D-Fructose 6-phosphate (R02740, EC 5.3.1.9). Catalysed by glucose-6-phosphate isomerase: Deipr_0834.
Pyruvate <=> Phosphoenolpyruvate. ATP + Pyruvate + H2O <=> AMP + Phosphoenolpyruvate + Orthophosphate (R00199, EC 2.7.9.2). Catalysed by pyruvate, water dikinase: Deipr_1182.
Acetate => Acetyl-CoA. ATP + Acetate + CoA <=> AMP + Diphosphate + Acetyl-CoA (R00235, EC 6.2.1.1). Catalysed by acetyl-CoA synthetase: Deipr_1530, Deipr_1344, Deipr_0606.
(S)-Lactate <=> Pyruvate. (S)-Lactate + NAD+ <=> Pyruvate + NADH + H+ (R00703, EC 1.1.1.27). Catalysed by L-lactate dehydrogenase: Deipr_1978.
D-Glucose 1-phosphate <=> alpha-D-Glucose 6-phosphate (R00959, EC 5.4.2.2). Catalysed by phosphoglucomutase: Deipr_1398.
D-Glucose => alpha-D-Glucose 6-phosphate. Protein N(pi)-phospho-L-histidine + D-Glucose <=> Protein histidine + alpha-D-Glucose 6-phosphate (R02738, EC 2.7.1.199). Catalysed by glucose PTS system EIICBA or EIICB component: Deipr_2094.
Salicin 6-phosphate => beta-D-Glucose 6-phosphate. Salicin 6-phosphate + H2O <=> Salicyl alcohol + beta-D-Glucose 6-phosphate (R05134, EC 3.2.1.86). Catalysed by 6-phospho-beta-glucosidase: Deipr_1132.
Arbutin 6-phosphate => beta-D-Glucose 6-phosphate. Arbutin 6-phosphate + H2O <=> Hydroquinone + beta-D-Glucose 6-phosphate (R05133, EC 3.2.1.86). Catalysed by 6-phospho-beta-glucosidase: Deipr_1132.

## Modules complete in this genome
Glycolysis, core module involving three-carbon compounds (M00002)
Gluconeogenesis, oxaloacetate => fructose-6P (M00003)
Glycolysis (Embden-Meyerhof pathway), glucose => pyruvate (M00001)
Pyruvate oxidation, pyruvate => acetyl-CoA (M00307)
